Organism: Paramagnetospirillum magnetotacticum MS-1. Proteins placed by automatic annotation (unreviewed entries).

Sub-pathway: L-tryptophan from chorismate
Step 1 of 5: anthranilate synthase (EC 4.1.3.27). Genes: trpE (CCC_04040, A0A0C2YIF7)
  chorismate + L-glutamine = anthranilate + pyruvate + L-glutamate + H(+) [RHEA:21732]
Step 2 of 5: anthranilate phosphoribosyltransferase (EC 2.4.2.18). Genes: trpD (CCC_04150, A0A0C2YI03)
  N-(5-phospho-beta-D-ribosyl)anthranilate + diphosphate = 5-phospho-alpha-D-ribose 1-diphosphate + anthranilate [RHEA:11768]
Step 3 of 5: phosphoribosylanthranilate isomerase (EC 5.3.1.24). Genes: trpF (CCC_03840, A0A0C2YX29)
  N-(5-phospho-beta-D-ribosyl)anthranilate = 1-(2-carboxyphenylamino)-1-deoxy-D-ribulose 5-phosphate [RHEA:21540]
Step 4 of 5: indole-3-glycerol-phosphate synthase (EC 4.1.1.48). Genes: trpC (CCC_04151, A0A0C2YXF2)
  1-(2-carboxyphenylamino)-1-deoxy-D-ribulose 5-phosphate + H(+) = (1S,2R)-1-C-(indol-3-yl)glycerol 3-phosphate + CO2 + H2O [RHEA:23476]
Step 5 of 5: tryptophan synthase (EC 4.2.1.20). Genes: trpB (CCC_04065, A0A0C2YII7), trpB (CCC_03831, A0A0C2YIV2), trpA (CCC_03830, A0A0C2YX19)
  (1S,2R)-1-C-(indol-3-yl)glycerol 3-phosphate + L-serine = D-glyceraldehyde 3-phosphate + L-tryptophan + H2O [RHEA:10532]

Pathway: L-tryptophan biosynthesis (amino-acid biosynthesis) in Paramagnetospirillum magnetotacticum MS-1.
